L-serine biosynthesis in Stachybotrys elegans

Class: Amino-acid biosynthesis. Proteins placed by automatic annotation (unreviewed entries).

Sub-pathway: L-serine from 3-phospho-D-glycerate
Step 2 of 3: phosphoserine transaminase (EC 2.6.1.52). Genes: B0I35DRAFT_513630 (A0A8K0SQF2)
  O-phospho-L-serine + 2-oxoglutarate = 3-phosphooxypyruvate + L-glutamate [RHEA:14329]
Step 2 of 3: phosphoserine transaminase (EC 2.6.1.52). Genes: B0I35DRAFT_450983 (A0A8K0WRY8)
  O-phospho-L-serine + 2-oxoglutarate = 3-phosphooxypyruvate + L-glutamate [RHEA:14329]
  4-(phosphooxy)-L-threonine + 2-oxoglutarate = (R)-3-hydroxy-2-oxo-4-phosphooxybutanoate + L-glutamate [RHEA:16573]

Not placed at a step:
Other members. Genes: B0I35DRAFT_354575 (A0A8K0WQV3)
